Folate biosynthesis - Edaphobacter paludis
KEGG pathway epl00790
Organism: Edaphobacter paludis (Prokaryotes > Bacteria > Acidobacteriota > Edaphobacter)
The steps and any description are KEGG's general ones. This genome's genes are matched to them by orthology.
Only part of this genome's gene assignments is listed here.
Class: Metabolism > Metabolism of cofactors and vitamins

PreQ1 biosynthesis, GTP => 7-Aminomethyl-7-deazaguanine (module M00988, complete in this genome)
Step 1: GTP => Formamidopyrimidine nucleoside triphosphate. GTP + H2O <=> Formamidopyrimidine nucleoside triphosphate (R00428, EC 3.5.4.16). Catalysed by GTP cyclohydrolase IA: folE (P4G45_11530).
Step 2: Formamidopyrimidine nucleoside triphosphate => 2,5-Diaminopyrimidine nucleoside triphosphate. Formamidopyrimidine nucleoside triphosphate + H2O <=> 2,5-Diaminopyrimidine nucleoside triphosphate + Formate (R05046, EC 3.5.4.16). Catalysed by GTP cyclohydrolase IA: folE.
Step 3: 2,5-Diaminopyrimidine nucleoside triphosphate <=> 2,5-Diamino-6-(5'-triphosphoryl-3',4'-trihydroxy-2'-oxopentyl)-amino-4-oxopyrimidine (R05048, EC 3.5.4.16). Catalysed by GTP cyclohydrolase IA: folE.
Step 4: 2,5-Diamino-6-(5'-triphosphoryl-3',4'-trihydroxy-2'-oxopentyl)-amino-4-oxopyrimidine => 7,8-Dihydroneopterin 3'-triphosphate. 7,8-Dihydroneopterin 3'-triphosphate + H2O <=> 2,5-Diamino-6-(5'-triphosphoryl-3',4'-trihydroxy-2'-oxopentyl)-amino-4-oxopyrimidine (R04639, EC 3.5.4.16). Catalysed by GTP cyclohydrolase IA: folE.
Step 5: 7,8-Dihydroneopterin 3'-triphosphate => 6-Carboxy-5,6,7,8-tetrahydropterin. Reaction R09959.
Step 6: 6-Carboxy-5,6,7,8-tetrahydropterin => 7-Carboxy-7-carbaguanine. Reaction R10002.
Step 7: 7-Carboxy-7-carbaguanine => 7-Cyano-7-carbaguanine. 2 ATP + Ammonia + 7-Carboxy-7-carbaguanine <=> 2 AMP + 2 Diphosphate + 7-Cyano-7-carbaguanine (R09978, EC 6.3.4.20). Catalysed by 7-cyano-7-deazaguanine synthase: queC (P4G45_03450).
Step 8: 7-Cyano-7-carbaguanine => 7-Aminomethyl-7-carbaguanine. 7-Aminomethyl-7-carbaguanine + 2 NADP+ <=> 7-Cyano-7-carbaguanine + 2 NADPH + 2 H+ (R07605, EC 1.7.1.13). Catalysed by 7-cyano-7-deazaguanine reductase: queF (P4G45_11970).

Further reactions
* 6-(Hydroxymethyl)-7,8-dihydropterin => 6-Hydroxymethyl-7,8-dihydropterin diphosphate. ATP + 6-(Hydroxymethyl)-7,8-dihydropterin <=> AMP + 6-Hydroxymethyl-7,8-dihydropterin diphosphate (R03503, EC 2.7.6.3). Catalysed by 2-amino-4-hydroxy-6-hydroxymethyldihydropteridine diphosphokinase: folK (P4G45_16635).
* 6-(Hydroxymethyl)-7,8-dihydropterin => Dihydropteroate. 6-(Hydroxymethyl)-7,8-dihydropterin + 4-Aminobenzoate <=> Dihydropteroate + H2O (R03066, EC 2.5.1.15). Catalysed by dihydropteroate synthase: folP (P4G45_16440).
* 6-Hydroxymethyl-7,8-dihydropterin diphosphate => Dihydropteroate. 6-Hydroxymethyl-7,8-dihydropterin diphosphate + 4-Aminobenzoate <=> Diphosphate + Dihydropteroate (R03067, EC 2.5.1.15). Catalysed by dihydropteroate synthase: folP.
* Dihydropteroate => Dihydrofolate. ATP + Dihydropteroate + L-Glutamate <=> ADP + Orthophosphate + Dihydrofolate (R02237, EC 6.3.2.12, 6.3.2.17). Catalysed by dihydrofolate synthase / folylpolyglutamate synthase: P4G45_16805.
* GTP => 2,5-Diamino-6-(5-phospho-D-ribosylamino)pyrimidin-4(3H)-one. GTP + 4 H2O <=> Formate + 2,5-Diamino-6-(5-phospho-D-ribosylamino)pyrimidin-4(3H)-one + 2 Orthophosphate (R00425, EC 3.5.4.25). Catalysed by GTP cyclohydrolase II: ribA (P4G45_09865); 3,4-dihydroxy 2-butanone 4-phosphate synthase / GTP cyclohydrolase II: ribB (P4G45_07860).
* GTP => (8S)-3',8-Cyclo-7,8-dihydroguanosine 5'-triphosphate. GTP + S-Adenosyl-L-methionine + Reduced acceptor <=> (8S)-3',8-Cyclo-7,8-dihydroguanosine 5'-triphosphate + 5'-Deoxyadenosine + L-Methionine + Acceptor (R09394, EC 4.1.99.22). Catalysed by GTP 3',8-cyclase: moaA (P4G45_13900).
* (8S)-3',8-Cyclo-7,8-dihydroguanosine 5'-triphosphate => Precursor Z. (8S)-3',8-Cyclo-7,8-dihydroguanosine 5'-triphosphate + H2O <=> Precursor Z + Diphosphate (R11372, EC 4.6.1.17). Catalysed by cyclic pyranopterin monophosphate synthase: moaC (P4G45_03435).
* Tetrahydrofolate <=> THF-L-glutamate. ATP + Tetrahydrofolate + L-Glutamate <=> ADP + Orthophosphate + THF-L-glutamate (R00942, EC 6.3.2.17). Catalysed by dihydrofolate synthase / folylpolyglutamate synthase: P4G45_16805.
* Chorismate => 4-Amino-4-deoxychorismate. Chorismate + L-Glutamine <=> 4-Amino-4-deoxychorismate + L-Glutamate (R01716, EC 2.6.1.85). Catalysed by para-aminobenzoate synthetase / 4-amino-4-deoxychorismate lyase: pabB (P4G45_11995).
* 4-Amino-4-deoxychorismate => 4-Aminobenzoate. 4-Amino-4-deoxychorismate <=> 4-Aminobenzoate + Pyruvate (R05553, EC 4.1.3.38). Catalysed by para-aminobenzoate synthetase / 4-amino-4-deoxychorismate lyase: pabB.
* THF-polyglutamate <=> THF-polyglutamate. ATP + THF-polyglutamate(n) + L-Glutamate <=> ADP + Orthophosphate + THF-polyglutamate(n+1) (R04241, EC 6.3.2.17). Catalysed by dihydrofolate synthase / folylpolyglutamate synthase: P4G45_16805.

Modules complete in this genome
* PreQ1 biosynthesis, GTP => 7-Aminomethyl-7-deazaguanine (M00988)
